Glycolysis in Odoribacter splanchnicus DSM 20712

Class: Carbohydrate degradation. Proteins placed by automatic annotation (unreviewed entries).

Sub-pathway: D-glyceraldehyde 3-phosphate and glycerone phosphate from D-glucose
Step 2 of 4: glucose-6-phosphate isomerase (EC 5.3.1.9). Genes: pgi (Odosp_0660, F9Z7A3)
  alpha-D-glucose 6-phosphate = beta-D-fructose 6-phosphate [RHEA:11816]
Step 3 of 4: diphosphate--fructose-6-phosphate 1-phosphotransferase (EC 2.7.1.90). Genes: Odosp_0661 (F9Z7A4)
  beta-D-fructose 6-phosphate + diphosphate = beta-D-fructose 1,6-bisphosphate + phosphate + H(+) [RHEA:13613]
Step 3 of 4: 6-phosphofructokinase (EC 2.7.1.11). Genes: pfkA (Odosp_0362, F9Z4U8)
  beta-D-fructose 6-phosphate + ATP = beta-D-fructose 1,6-bisphosphate + ADP + H(+) [RHEA:16109]

Sub-pathway: D-glyceraldehyde 3-phosphate from glycerone phosphate
Step 1 of 1: triose-phosphate isomerase (EC 5.3.1.1). Genes: tpiA (Odosp_1121, F9ZAT7)
  D-glyceraldehyde 3-phosphate = dihydroxyacetone phosphate [RHEA:18585]

Sub-pathway: pyruvate from D-glyceraldehyde 3-phosphate
Step 2 of 5: phosphoglycerate kinase (EC 2.7.2.3). Genes: pgk (Odosp_2831, F9Z5B4)
  (2R)-3-phosphoglycerate + ATP = (2R)-3-phospho-glyceroyl phosphate + ADP [RHEA:14801]
Step 3 of 5: phosphoglycerate mutase (2,3-diphosphoglycerate-dependent) (EC 5.4.2.11); phosphoglycerate mutase (2,3-diphosphoglycerate-independent) (EC 5.4.2.12). Genes: gpmA (Odosp_0705, F9Z7E6), gpmI (Odosp_3352, F9ZA39)
  (2R)-2-phosphoglycerate = (2R)-3-phosphoglycerate [RHEA:15901]
Step 4 of 5: phosphopyruvate hydratase (EC 4.2.1.11). Genes: eno (Odosp_2302, F9ZAK7)
  (2R)-2-phosphoglycerate = phosphoenolpyruvate + H2O [RHEA:10164]
Step 5 of 5: pyruvate kinase (EC 2.7.1.40). Genes: Odosp_1799 (F9Z6T9)
  pyruvate + ATP = phosphoenolpyruvate + ADP + H(+) [RHEA:18157]

Not placed at a step:
Other members. Genes: Odosp_3249 (F9Z8Z5)
